HIF1AN: predicted functional interactions
Reactome functional interaction network. Organism: Homo sapiens.

- HIF1AN has a predicted functional interaction (classifier score) with NFKB1 (0.89), NOTCH1 (0.91), OTUD7B (0.89), PPP1R13L (0.89), PSMD10 (0.89).